Organism: Silvanigrella paludirubra. Proteins placed by automatic annotation (unreviewed entries).

Sub-pathway: NAD(+) from deamido-NAD(+) (L-Gln route)
Step 1 of 1: NAD(+) synthase (glutamine-hydrolyzing) (EC 6.3.5.1). Genes: nadE (GCL60_05200, A0A6N6VV69)
  deamido-NAD(+) + L-glutamine + ATP + H2O = L-glutamate + AMP + diphosphate + NAD(+) + H(+) [RHEA:24384]

Sub-pathway: iminoaspartate from L-aspartate (oxidase route)
Step 1 of 1: L-aspartate oxidase (EC 1.4.3.16). Genes: nadB (GCL60_04445, A0A6N6VUS7)
  L-aspartate + O2 = iminosuccinate + H2O2 [RHEA:25876]

Sub-pathway: nicotinate D-ribonucleotide from nicotinate
Step 1 of 1: nicotinate phosphoribosyltransferase (EC 6.3.4.21). Genes: GCL60_14380 (A0A6N6VQQ8)
  5-phospho-alpha-D-ribose 1-diphosphate + nicotinate + ATP + H2O = nicotinate beta-D-ribonucleotide + ADP + phosphate + diphosphate [RHEA:36163]

Sub-pathway: quinolinate from iminoaspartate
Step 1 of 1: quinolinate synthase (EC 2.5.1.72). Genes: nadA (GCL60_14030, A0A6N6VT38)
  iminosuccinate + dihydroxyacetone phosphate = quinolinate + phosphate + 2 H2O + H(+) [RHEA:25888]

Not placed at a step:
Other members. Genes: nadC (GCL60_14950, A0A6N6VTK7)

Pathway: NAD(+) biosynthesis (cofactor biosynthesis) in Silvanigrella paludirubra.
